# Ribosome - Brevundimonas staleyi
KEGG pathway bsta03010
Organism: Brevundimonas staleyi (Prokaryotes > Bacteria > Alphaproteobacteria > Brevundimonas)
The steps and any description are KEGG's general ones. This genome's genes are matched to them by orthology.
Class: Genetic Information Processing > Translation

[Genes]
* ACETK8_03730: 16S ribosomal RNA [K01977]
* ACETK8_06735: 16S ribosomal RNA [K01977]
* ACETK8_03745: 23S ribosomal RNA [K01980]
* ACETK8_06750: 23S ribosomal RNA [K01980]
* rrf (ACETK8_03750): (GenBank) 5S ribosomal RNA [K01985]
* rrf (ACETK8_06755): (GenBank) 5S ribosomal RNA [K01985]
* rpsA (ACETK8_19120): (GenBank) 30S ribosomal protein S1 [K02945]
* rpsB (ACETK8_11665): (GenBank) 30S ribosomal protein S2 [K02967]
* rpsC (ACETK8_12390): (GenBank) 30S ribosomal protein S3 [K02982]
* rpsD (ACETK8_17985): (GenBank) 30S ribosomal protein S4 [K02986]
* rpsE (ACETK8_12335): (GenBank) 30S ribosomal protein S5 [K02988]
* rpsF (ACETK8_07700): (GenBank) 30S ribosomal protein S6 [K02990]
* rpsG (ACETK8_16325): (GenBank) 30S ribosomal protein S7 [K02992]
* rpsH (ACETK8_12350): (GenBank) 30S ribosomal protein S8 [K02994]
* rpsI (ACETK8_11090): (GenBank) 30S ribosomal protein S9 [K02996]
* rpsJ (ACETK8_12425): (GenBank) 30S ribosomal protein S10 [K02946]
* rpsK (ACETK8_12290): (GenBank) 30S ribosomal protein S11 [K02948]
* rpsL (ACETK8_16330): (GenBank) 30S ribosomal protein S12 [K02950]
* rpsM (ACETK8_12295): (GenBank) 30S ribosomal protein S13 [K02952]
* rpsN (ACETK8_12355): (GenBank) 30S ribosomal protein S14 [K02954]
* rpsO (ACETK8_02260): (GenBank) 30S ribosomal protein S15 [K02956]
* rpsP (ACETK8_00015): (GenBank) 30S ribosomal protein S16 [K02959]
* rpsQ (ACETK8_12375): (GenBank) 30S ribosomal protein S17 [K02961]
* rpsR (ACETK8_07695): (GenBank) 30S ribosomal protein S18 [K02963]
* rpsS (ACETK8_12400): (GenBank) 30S ribosomal protein S19 [K02965]
* rpsT (ACETK8_00045): (GenBank) 30S ribosomal protein S20 [K02968]
* rpsU (ACETK8_09200): (GenBank) 30S ribosomal protein S21 [K02970]
* rplA (ACETK8_16265): (GenBank) 50S ribosomal protein L1 [K02863]
* rplB (ACETK8_12405): (GenBank) 50S ribosomal protein L2 [K02886]
* rplC (ACETK8_12420): (GenBank) 50S ribosomal protein L3 [K02906]
* rplD (ACETK8_12415): (GenBank) 50S ribosomal protein L4 [K02926]
* rplE (ACETK8_12360): (GenBank) 50S ribosomal protein L5 [K02931]
* rplF (ACETK8_12345): (GenBank) 50S ribosomal protein L6 [K02933]
* rplI (ACETK8_07690): (GenBank) 50S ribosomal protein L9 [K02939]
* rplJ (ACETK8_16220): (GenBank) 50S ribosomal protein L10 [K02864]
* rplK (ACETK8_16270): (GenBank) 50S ribosomal protein L11 [K02867]
* rplL (ACETK8_16215): (GenBank) 50S ribosomal protein L7/L12 [K02935]
* rplM (ACETK8_11085): (GenBank) 50S ribosomal protein L13 [K02871]
* rplN (ACETK8_12370): (GenBank) 50S ribosomal protein L14 [K02874]
* rplP (ACETK8_12385): (GenBank) 50S ribosomal protein L16 [K02878]
* rplQ (ACETK8_12280): (GenBank) 50S ribosomal protein L17 [K02879]
* rplR (ACETK8_12340): (GenBank) 50S ribosomal protein L18 [K02881]
* rplS (ACETK8_18815): (GenBank) 50S ribosomal protein L19 [K02884]
* rplT (ACETK8_03295): (GenBank) 50S ribosomal protein L20 [K02887]
* rplU (ACETK8_18150): (GenBank) 50S ribosomal protein L21 [K02888]
* rplV (ACETK8_12395): (GenBank) 50S ribosomal protein L22 [K02890]
* ACETK8_12410: 50S ribosomal protein L23 [K02892]
* rplX (ACETK8_12365): (GenBank) 50S ribosomal protein L24 [K02895]
* rpmA (ACETK8_18145): (GenBank) 50S ribosomal protein L27 [K02899]
* rpmB (ACETK8_05520): (GenBank) 50S ribosomal protein L28 [K02902]
* rpmC (ACETK8_12380): (GenBank) 50S ribosomal protein L29 [K02904]
* rpmD (ACETK8_12330): (GenBank) 50S ribosomal protein L30 [K02907]
* rpmE (ACETK8_09275): (GenBank) 50S ribosomal protein L31 [K02909]
* rpmF (ACETK8_11390): (GenBank) 50S ribosomal protein L32 [K02911]
* rpmG (ACETK8_16345): (GenBank) 50S ribosomal protein L33 [K02913]
* rpmH (ACETK8_03910): (GenBank) 50S ribosomal protein L34 [K02914]
* rpmI (ACETK8_03290): (GenBank) 50S ribosomal protein L35 [K02916]
* ykgO (ACETK8_17645): (GenBank) type [K02919]
